L-isoleucine biosynthesis in Parafrankia soli

Class: Amino-acid biosynthesis. Proteins placed by automatic annotation (unreviewed entries).

Sub-pathway: 2-oxobutanoate from pyruvate
Step 1 of 3: (R)-citramalate synthase (EC 2.3.3.21). Genes: BBK14_12670 (A0A1S1R3J4)
  pyruvate + acetyl-CoA + H2O = (3R)-citramalate + CoA + H(+) [RHEA:19045]

Sub-pathway: L-isoleucine from 2-oxobutanoate
Step 1 of 4: acetolactate synthase (EC 2.2.1.6). Genes: BBK14_12730 (A0A1S1R0M8), BBK14_12725 (A0A1S1R3K2)
  2 pyruvate + H(+) = (2S)-2-acetolactate + CO2 [RHEA:25249]
Step 2 of 4: ketol-acid reductoisomerase (NADP(+)) (EC 1.1.1.86); ketol-acid reductoisomerase [NAD(P)(+)] (EC 1.1.1.383). Genes: ilvC (BBK14_12720, A0A1S1R3K9)
  (2R)-2,3-dihydroxy-3-methylbutanoate + NADP(+) = (2S)-2-acetolactate + NADPH + H(+) [RHEA:22068]
  (2R,3R)-2,3-dihydroxy-3-methylpentanoate + NADP(+) = (S)-2-ethyl-2-hydroxy-3-oxobutanoate + NADPH + H(+) [RHEA:13493]
Step 3 of 4: dihydroxy-acid dehydratase (EC 4.2.1.9). Genes: ilvD (BBK14_05085, A0A1S1Q229)
  (2R)-2,3-dihydroxy-3-methylbutanoate = 3-methyl-2-oxobutanoate + H2O [RHEA:24809]
  (2R,3R)-2,3-dihydroxy-3-methylpentanoate = (S)-3-methyl-2-oxopentanoate + H2O [RHEA:27694]
Step 4 of 4: branched-chain-amino-acid transaminase (EC 2.6.1.42). Genes: ilvE (BBK14_12685, A0A1S1R3Z0)
  L-leucine + 2-oxoglutarate = 4-methyl-2-oxopentanoate + L-glutamate [RHEA:18321]
  L-isoleucine + 2-oxoglutarate = (S)-3-methyl-2-oxopentanoate + L-glutamate [RHEA:24801]
  L-valine + 2-oxoglutarate = 3-methyl-2-oxobutanoate + L-glutamate [RHEA:24813]
